Pathway: Fatty acid degradation - Chryseobacterium piperi
KEGG pathway cpip00071
Organism: Chryseobacterium piperi (Prokaryotes > Bacteria > Bacteroidota > Chryseobacterium)
Genes are placed on KEGG's reference pathway by orthology. The organism may not use every step.
Class: Metabolism > Lipid metabolism

## Reactions
* (S)-3-Hydroxyhexadecanoyl-CoA <=> 3-Oxopalmitoyl-CoA. (S)-3-Hydroxyhexadecanoyl-CoA + NAD+ <=> 3-Oxopalmitoyl-CoA + NADH + H+ (R04737, EC 1.1.1.35). Catalysed by 3-hydroxyacyl-CoA dehydrogenase: CJF12_05285.
* 3-Oxopalmitoyl-CoA <=> Tetradecanoyl-CoA + Acetyl-CoA. Tetradecanoyl-CoA + Acetyl-CoA <=> CoA + 3-Oxopalmitoyl-CoA (R03991, EC 2.3.1.16). Catalysed by acetyl-CoA acyltransferase: CJF12_05295.
* (S)-3-Hydroxytetradecanoyl-CoA <=> 3-Oxotetradecanoyl-CoA. (S)-3-Hydroxytetradecanoyl-CoA + NAD+ <=> 3-Oxotetradecanoyl-CoA + NADH (R04739, EC 1.1.1.35). Catalysed by 3-hydroxyacyl-CoA dehydrogenase: CJF12_05285.
* 3-Oxotetradecanoyl-CoA <=> Lauroyl-CoA + Acetyl-CoA. Lauroyl-CoA + Acetyl-CoA <=> CoA + 3-Oxotetradecanoyl-CoA (R03858, EC 2.3.1.16). Catalysed by acetyl-CoA acyltransferase: CJF12_05295.
* (S)-3-Hydroxydodecanoyl-CoA <=> 3-Oxododecanoyl-CoA. (S)-3-Hydroxydodecanoyl-CoA + NAD+ <=> 3-Oxododecanoyl-CoA + NADH + H+ (R04741, EC 1.1.1.35). Catalysed by 3-hydroxyacyl-CoA dehydrogenase: CJF12_05285.
* 3-Oxododecanoyl-CoA <=> Decanoyl-CoA + Acetyl-CoA. Decanoyl-CoA + Acetyl-CoA <=> CoA + 3-Oxododecanoyl-CoA (R04742, EC 2.3.1.16). Catalysed by acetyl-CoA acyltransferase: CJF12_05295.
* (S)-Hydroxydecanoyl-CoA <=> 3-Oxodecanoyl-CoA. (S)-Hydroxydecanoyl-CoA + NAD+ <=> 3-Oxodecanoyl-CoA + NADH + H+ (R04743, EC 1.1.1.35). Catalysed by 3-hydroxyacyl-CoA dehydrogenase: CJF12_05285.
* 3-Oxodecanoyl-CoA <=> Octanoyl-CoA + Acetyl-CoA. Octanoyl-CoA + Acetyl-CoA <=> CoA + 3-Oxodecanoyl-CoA (R03778, EC 2.3.1.16). Catalysed by acetyl-CoA acyltransferase: CJF12_05295.
* (S)-3-Hydroxyoctanoyl-CoA <=> 3-Oxooctanoyl-CoA. (S)-3-Hydroxyoctanoyl-CoA + NAD+ <=> 3-Oxooctanoyl-CoA + NADH + H+ (R04745, EC 1.1.1.35). Catalysed by 3-hydroxyacyl-CoA dehydrogenase: CJF12_05285.
* 3-Oxooctanoyl-CoA <=> Hexanoyl-CoA + Acetyl-CoA. Hexanoyl-CoA + Acetyl-CoA <=> CoA + 3-Oxooctanoyl-CoA (R04747, EC 2.3.1.16). Catalysed by acetyl-CoA acyltransferase: CJF12_05295.
* (S)-Hydroxyhexanoyl-CoA <=> 3-Oxohexanoyl-CoA. (S)-Hydroxyhexanoyl-CoA + NAD+ <=> 3-Oxohexanoyl-CoA + NADH + H+ (R04748, EC 1.1.1.35). Catalysed by 3-hydroxyacyl-CoA dehydrogenase: CJF12_05285.
* 3-Oxohexanoyl-CoA <=> Butanoyl-CoA + Acetyl-CoA. Acetyl-CoA + Butanoyl-CoA <=> CoA + 3-Oxohexanoyl-CoA (R01177, EC 2.3.1.16, 2.3.1.9). Catalysed by acetyl-CoA C-acetyltransferase: CJF12_03215, CJF12_04085, CJF12_13260; acetyl-CoA acyltransferase: CJF12_05295.
* (S)-3-Hydroxybutanoyl-CoA <=> Acetoacetyl-CoA. (S)-3-Hydroxybutanoyl-CoA + NAD+ <=> Acetoacetyl-CoA + NADH + H+ (R01975, EC 1.1.1.35). Catalysed by 3-hydroxyacyl-CoA dehydrogenase: CJF12_05285.
* Acetoacetyl-CoA <=> Acetyl-CoA. 2 Acetyl-CoA <=> CoA + Acetoacetyl-CoA (R00238, EC 2.3.1.16, 2.3.1.9). Catalysed by acetyl-CoA C-acetyltransferase: CJF12_03215, CJF12_04085, CJF12_13260; acetyl-CoA acyltransferase: CJF12_05295.
* Hexadecanoic acid <=> Palmitoyl-CoA. ATP + Hexadecanoic acid + CoA <=> AMP + Palmitoyl-CoA + Diphosphate (R01280, EC 6.2.1.3). Catalysed by long-chain-fatty-acid---CoA ligase: CJF12_00490, CJF12_07960.
* Glutaryl-CoA => Crotonoyl-CoA. Glutaryl-CoA + FAD <=> FADH2 + Crotonoyl-CoA + CO2 (R02487, EC 1.3.8.6). Catalysed by glutaryl-CoA dehydrogenase: CJF12_05710, CJF12_15430.
* Aldehyde <=> Fatty acid. Aldehyde + NAD+ + H2O <=> Fatty acid + NADH + H+ (R00631, EC 1.2.1.3). Catalysed by aldehyde dehydrogenase (NAD+): CJF12_00655, CJF12_02990.

## Modules complete in this genome
* beta-Oxidation, acyl-CoA synthesis (M00086)
